Organism: Carica papaya
Source: MapMan bin assignment (PLAZA 5.0)

Genes assigned to this bin (3):
- Cpa.g.sc120.23
- Cpa.g.sc7.43
- Cpa.g.sc120.49

MapMan bin: Carbohydrate metabolism > fermentation > acetic acid biosynthesis > pyruvate decarboxylase (PDC)
Identifier: 3.11.1.1
Parent bin: Carbohydrate metabolism > fermentation > acetic acid biosynthesis
